Organism: Anoxybacteroides tepidamans. Proteins placed by automatic annotation (unreviewed entries).

Sub-pathway: L-seryl-tRNA(Sec) from L-serine and tRNA(Sec)
Step 1 of 1: serine--tRNA ligase (EC 6.1.1.11). Genes: serS (HNQ34_003495, A0A7W8ITD4)
  tRNA(Ser) + L-serine + ATP = L-seryl-tRNA(Ser) + AMP + diphosphate + H(+) [RHEA:12292]
  tRNA(Sec) + L-serine + ATP = L-seryl-tRNA(Sec) + AMP + diphosphate + H(+) [RHEA:42580]

Pathway: selenocysteinyl-tRNA(Sec) biosynthesis (aminoacyl-trna biosynthesis) in Anoxybacteroides tepidamans.
